# Pentose and glucuronate interconversions - Ostrea edulis (European flat oyster)
KEGG pathway oed00040
Organism: Ostrea edulis (European flat oyster) (Eukaryotes > Animals > other Protostomes > Mollusks)
The steps and any description are KEGG's general ones. This genome's genes are matched to them by orthology.
Class: Metabolism > Carbohydrate metabolism

## Glucuronate pathway (uronate pathway) (module M00014, partly present)
(1) UDP-glucose <=> UDP-glucuronate. UDP-glucose + H2O + 2 NAD+ <=> UDP-glucuronate + 2 NADH + 2 H+ (R00286, EC 1.1.1.22). Catalysed by UDPglucose 6-dehydrogenase: 125667034.
(2) UDP-glucuronate <=> beta-D-Glucuronoside. UDP-glucuronate + ROH <=> UDP + beta-D-Glucuronoside (R01383, EC 2.4.1.17). Catalysed by glucuronosyltransferase: 125647018, 125683857, 125683858.
(3) beta-D-Glucuronoside => D-Glucuronate. H2O + beta-D-Glucuronoside <=> D-Glucuronate + Alcohol (R01478, EC 3.2.1.31). Catalysed by beta-glucuronidase: 125662619.
(4) D-Glucuronate <=> L-Gulonate. Reaction R01481. No gene is listed for this step.
(5) L-Gulonate <=> 3-Dehydro-L-gulonate. L-Gulonate + NAD+ <=> 3-Dehydro-L-gulonate + NADH + H+ (R02640, EC 1.1.1.45). Catalysed by L-gulonate 3-dehydrogenase: 125676479, 125676954, 125682761.
(6) 3-Dehydro-L-gulonate <=> L-Xylulose. 3-Dehydro-L-gulonate <=> L-Xylulose + CO2 (R01905, EC 4.1.1.34). Catalysed by dehydro-L-gulonate decarboxylase: 130051844.
(7) L-Xylulose <=> Xylitol. Xylitol + NADP+ <=> L-Xylulose + NADPH + H+ (R01904, EC 1.1.1.10). Catalysed by L-xylulose reductase: 125668288.
(8) Xylitol <=> D-Xylulose. Xylitol + NAD+ <=> D-Xylulose + NADH + H+ (R01896, EC 1.1.1.14). Catalysed by L-iditol 2-dehydrogenase: 125650360, 125650991, 125674763, 125676967, 130052489, 130052490, 130054872.
(9) D-Xylulose <=> D-Xylulose 5-phosphate. ATP + D-Xylulose <=> ADP + D-Xylulose 5-phosphate (R01639, EC 2.7.1.17). Catalysed by xylulokinase: 125659430, 130050118.

## Further reactions
* D-Glucose 1-phosphate => UDP-glucose. UTP + D-Glucose 1-phosphate <=> Diphosphate + UDP-glucose (R00289, EC 2.7.7.9). Catalysed by UTP--glucose-1-phosphate uridylyltransferase: 125650420.
* Xylitol <=> D-Xylose. Xylitol + NADP+ <=> D-Xylose + NADPH + H+ (R01431, EC 1.1.1.21). Catalysed by aldehyde reductase: 125679287.
* D-Xylose => D-Xylonolactone. D-Xylose + NADP+ <=> D-Xylonolactone + NADPH + H+ (R01430, EC 1.1.1.179). Catalysed by dihydrodiol dehydrogenase / D-xylose 1-dehydrogenase (NADP): 125658072, 125664662.
* D-Xylose <=> D-Xylulose (R01432, EC 5.3.1.5). Catalysed by xylose isomerase: 125671404.
* D-Ribulose 5-phosphate <=> D-Xylulose 5-phosphate (R01529, EC 5.1.3.1). Catalysed by ribulose-phosphate 3-epimerase: 125648008.
* D-Ribulose <=> D-Ribulose 5-phosphate. ATP + D-Ribulose <=> ADP + D-Ribulose 5-phosphate (R01526, EC 2.7.1.47). Catalysed by D-ribulokinase: 125645713.
* L-Arabitol <=> L-Arabinose. L-Arabitol + NAD+ <=> L-Arabinose + NADH + H+ (R01758, EC 1.1.1.21). Catalysed by aldehyde reductase: 125679287.
* L-Arabitol <=> L-Arabinose. L-Arabitol + NADP+ <=> L-Arabinose + NADPH + H+ (R01759, EC 1.1.1.21). Catalysed by aldehyde reductase: 125679287.
* D-Ribitol 5-phosphate <=> CDP-ribitol. CTP + D-Ribitol 5-phosphate <=> Diphosphate + CDP-ribitol (R02921, EC 2.7.7.40). Catalysed by D-ribitol-5-phosphate cytidylyltransferase: 125647618.

## Compounds on the reference map, across all species
Pyruvate; 2-Oxoglutarate; UDP-glucose; D-Glucose 1-phosphate; Glycerone phosphate; Glycerol; UDP-glucuronate; D-Xylose; D-Glucuronate; D-Ribulose 5-phosphate; 2-Dehydro-3-deoxy-D-gluconate; D-Arabinose; D-Xylulose 5-phosphate; L-Arabinose; Glycolaldehyde; D-Ribulose; D-Xylulose; L-Xylulose; D-Galacturonate; Xylitol; 2,5-Dioxopentanoate; Pectate; Ribitol; D-Lyxose; D-Xylonate; L-Ribulose; D-Mannonate; L-Arabitol; D-Tagaturonate; 3-Dehydro-L-gulonate; Pectin; CDP-ribitol; L-Gulonate; D-Altronate; D-Fructuronate; D-Ribitol 5-phosphate; L-Ribulose 5-phosphate; L-Lyxose; D-Arabitol; D-Xylonolactone; Digalacturonate; L-Glyceraldehyde; D-Xylono-1,4-lactone; beta-D-Glucuronoside; L-Xylulose 5-phosphate; 2-Dehydro-3-deoxy-D-xylonate; 5-Dehydro-4-deoxy-D-glucuronate; (4S)-4,6-Dihydroxy-2,5-dioxohexanoate; (4R,5S)-4,5,6-Trihydroxy-2,3-dioxohexanoate; D-Glucuronate 1-phosphate; L-Xylonate; L-Lyxonate; 4-(4-Deoxy-alpha-D-gluc-4-enuronosyl)-D-galacturonate; L-Xylulose 1-phosphate; 3-Dehydro-L-gulonate 6-phosphate; L-Galactonate; 2-Dehydro-3-deoxy-L-galactonate; D-Ribulose 1-phosphate; 4-Deoxy-L-threo-hex-4-enopyranuronate

## Related pathways
* Glycolysis / Gluconeogenesis; Citrate cycle (TCA cycle); Pentose phosphate pathway; Galactose metabolism; Ascorbate and aldarate metabolism; Starch and sucrose metabolism; Amino sugar and nucleotide sugar metabolism; Glycerolipid metabolism; Inositol phosphate metabolism; Riboflavin metabolism
